Organism: Homo sapiens
Modification: phosphorylation
Evidence: text mining, prediction, high-throughput screens or automatic expansion of pathway diagrams; not curated as such by hand; the effect may be indirect

Proteins and sites reported downstream:
- PER2: Ser662 [REACH; PMID 34257372]

Upstream protein: RANBP2
Protein name: E3 SUMO-protein ligase RanBP2